# Fatty acid biosynthesis - Rhizobium rhododendri
KEGG pathway rrho00061
Organism: Rhizobium rhododendri (Prokaryotes > Bacteria > Alphaproteobacteria > Rhizobium)
Genes are placed on KEGG's reference pathway by orthology. The organism may not use every step.
Only part of this genome's gene assignments is listed here.
Class: Metabolism > Lipid metabolism

Fatty acid biosynthesis, elongation (module M00083, complete in this genome):
1) Acetyl-[acyl-carrier protein] + Malonyl-[acyl-carrier protein] => Acetoacetyl-[acp]. Acetyl-[acyl-carrier protein] + Malonyl-[acyl-carrier protein] <=> Acetoacetyl-[acp] + CO2 + Acyl-carrier protein (R04355, EC 2.3.1.179, 2.3.1.41). Catalysed by 3-oxoacyl-[acyl-carrier-protein] synthase I: fabB (PR018_13305); 3-oxoacyl-[acyl-carrier-protein] synthase II: fabF (PR018_04090), PR018_08345, PR018_08350.
2) Acetoacetyl-[acp] <=> (3R)-3-Hydroxybutanoyl-[acyl-carrier protein]. (3R)-3-Hydroxybutanoyl-[acyl-carrier protein] + NADP+ <=> Acetoacetyl-[acp] + NADPH + H+ (R04533, EC 1.1.1.100). Catalysed by 3-oxoacyl-[acyl-carrier protein] reductase: PR018_02670, PR018_03605, fabG (PR018_04080), PR018_13620, PR018_14270, PR018_16605, PR018_19150, PR018_21890, PR018_23185.
3) (3R)-3-Hydroxybutanoyl-[acyl-carrier protein] <=> But-2-enoyl-[acyl-carrier protein]. (3R)-3-Hydroxybutanoyl-[acyl-carrier protein] <=> But-2-enoyl-[acyl-carrier protein] + H2O (R04428, EC 4.2.1.59). Catalysed by 3-hydroxyacyl-[acyl-carrier protein] dehydratase / trans-2-decenoyl-[acyl-carrier protein] isomerase: fabA (PR018_13310); 3-hydroxyacyl-[acyl-carrier-protein] dehydratase: fabZ (PR018_06085), PR018_08355.
4) But-2-enoyl-[acyl-carrier protein] <=> Butyryl-[acp]. Butyryl-[acp] + NAD+ <=> But-2-enoyl-[acyl-carrier protein] + NADH + H+ (R04429, EC 1.3.1.9). Catalysed by enoyl-[acyl-carrier protein] reductase I: fabI (PR018_02210), fabI (PR018_13300). Alternatively: Butyryl-[acp] + NADP+ <=> But-2-enoyl-[acyl-carrier protein] + NADPH + H+ (R04430, EC 1.3.1.10). Catalysed by enoyl-[acyl-carrier protein] reductase I: fabI.
5) Butyryl-[acp] + Malonyl-[acyl-carrier protein] => 3-Oxohexanoyl-[acp]. Butyryl-[acp] + Malonyl-[acyl-carrier protein] <=> 3-Oxohexanoyl-[acp] + CO2 + Acyl-carrier protein (R04952, EC 2.3.1.179, 2.3.1.41). Catalysed by 3-oxoacyl-[acyl-carrier-protein] synthase I: fabB; 3-oxoacyl-[acyl-carrier-protein] synthase II: fabF, PR018_08345, PR018_08350.
6) 3-Oxohexanoyl-[acp] <=> (3R)-3-Hydroxyhexanoyl-[acyl-carrier protein]. (3R)-3-Hydroxyhexanoyl-[acyl-carrier protein] + NADP+ <=> 3-Oxohexanoyl-[acp] + NADPH + H+ (R04953, EC 1.1.1.100). Catalysed by 3-oxoacyl-[acyl-carrier protein] reductase: PR018_02670, PR018_03605, fabG, PR018_13620, PR018_14270, PR018_16605, PR018_19150, PR018_21890, PR018_23185.
7) (3R)-3-Hydroxyhexanoyl-[acyl-carrier protein] <=> trans-Hex-2-enoyl-[acp]. (3R)-3-Hydroxyhexanoyl-[acyl-carrier protein] <=> trans-Hex-2-enoyl-[acp] + H2O (R04954, EC 4.2.1.59). Catalysed by 3-hydroxyacyl-[acyl-carrier protein] dehydratase / trans-2-decenoyl-[acyl-carrier protein] isomerase: fabA; 3-hydroxyacyl-[acyl-carrier-protein] dehydratase: fabZ, PR018_08355.
8) trans-Hex-2-enoyl-[acp] <=> Hexanoyl-[acp]. Hexanoyl-[acp] + NAD+ <=> trans-Hex-2-enoyl-[acp] + NADH + H+ (R04955, EC 1.3.1.9). Catalysed by enoyl-[acyl-carrier protein] reductase I: fabI. Alternatively: Hexanoyl-[acp] + NADP+ <=> trans-Hex-2-enoyl-[acp] + NADPH + H+ (R04956, EC 1.3.1.10). Catalysed by enoyl-[acyl-carrier protein] reductase I: fabI.
9) Hexanoyl-[acp] + Malonyl-[acyl-carrier protein] => 3-Oxooctanoyl-[acp]. Hexanoyl-[acp] + Malonyl-[acyl-carrier protein] <=> 3-Oxooctanoyl-[acp] + CO2 + Acyl-carrier protein (R04957, EC 2.3.1.179, 2.3.1.41). Catalysed by 3-oxoacyl-[acyl-carrier-protein] synthase I: fabB; 3-oxoacyl-[acyl-carrier-protein] synthase II: fabF, PR018_08345, PR018_08350.
10) 3-Oxooctanoyl-[acp] <=> (3R)-3-Hydroxyoctanoyl-[acyl-carrier protein]. (3R)-3-Hydroxyoctanoyl-[acyl-carrier protein] + NADP+ <=> 3-Oxooctanoyl-[acp] + NADPH + H+ (R04536, EC 1.1.1.100). Catalysed by 3-oxoacyl-[acyl-carrier protein] reductase: PR018_02670, PR018_03605, fabG, PR018_13620, PR018_14270, PR018_16605, PR018_19150, PR018_21890, PR018_23185.
11) (3R)-3-Hydroxyoctanoyl-[acyl-carrier protein] <=> trans-Oct-2-enoyl-[acp]. (3R)-3-Hydroxyoctanoyl-[acyl-carrier protein] <=> trans-Oct-2-enoyl-[acp] + H2O (R04537, EC 4.2.1.59). Catalysed by 3-hydroxyacyl-[acyl-carrier protein] dehydratase / trans-2-decenoyl-[acyl-carrier protein] isomerase: fabA; 3-hydroxyacyl-[acyl-carrier-protein] dehydratase: fabZ, PR018_08355.
12) trans-Oct-2-enoyl-[acp] <=> Octanoyl-[acp]. Octanoyl-[acp] + NAD+ <=> trans-Oct-2-enoyl-[acp] + NADH + H+ (R04958, EC 1.3.1.9). Catalysed by enoyl-[acyl-carrier protein] reductase I: fabI. Alternatively: Octanoyl-[acp] + NADP+ <=> trans-Oct-2-enoyl-[acp] + NADPH + H+ (R04959, EC 1.3.1.10). Catalysed by enoyl-[acyl-carrier protein] reductase I: fabI.
13) Octanoyl-[acp] + Malonyl-[acyl-carrier protein] => 3-Oxodecanoyl-[acp]. Octanoyl-[acp] + Malonyl-[acyl-carrier protein] <=> 3-Oxodecanoyl-[acp] + CO2 + Acyl-carrier protein (R04960, EC 2.3.1.179, 2.3.1.41). Catalysed by 3-oxoacyl-[acyl-carrier-protein] synthase I: fabB; 3-oxoacyl-[acyl-carrier-protein] synthase II: fabF, PR018_08345, PR018_08350.
14) 3-Oxodecanoyl-[acp] <=> (3R)-3-Hydroxydecanoyl-[acyl-carrier protein]. (3R)-3-Hydroxydecanoyl-[acyl-carrier protein] + NADP+ <=> 3-Oxodecanoyl-[acp] + NADPH (R04534, EC 1.1.1.100). Catalysed by 3-oxoacyl-[acyl-carrier protein] reductase: PR018_02670, PR018_03605, fabG, PR018_13620, PR018_14270, PR018_16605, PR018_19150, PR018_21890, PR018_23185.
15) (3R)-3-Hydroxydecanoyl-[acyl-carrier protein] <=> trans-Dec-2-enoyl-[acp]. (3R)-3-Hydroxydecanoyl-[acyl-carrier protein] <=> trans-Dec-2-enoyl-[acp] + H2O (R04535, EC 4.2.1.59). Catalysed by 3-hydroxyacyl-[acyl-carrier protein] dehydratase / trans-2-decenoyl-[acyl-carrier protein] isomerase: fabA; 3-hydroxyacyl-[acyl-carrier-protein] dehydratase: fabZ, PR018_08355.
16) trans-Dec-2-enoyl-[acp] <=> Decanoyl-[acp]. Decanoyl-[acp] + NAD+ <=> trans-Dec-2-enoyl-[acp] + NADH + H+ (R04961, EC 1.3.1.9). Catalysed by enoyl-[acyl-carrier protein] reductase I: fabI. Alternatively: Decanoyl-[acp] + NADP+ <=> trans-Dec-2-enoyl-[acp] + NADPH + H+ (R04962, EC 1.3.1.10). Catalysed by enoyl-[acyl-carrier protein] reductase I: fabI.
17) Decanoyl-[acp] + Malonyl-[acyl-carrier protein] => 3-Oxododecanoyl-[acp]. Decanoyl-[acp] + Malonyl-[acyl-carrier protein] <=> 3-Oxododecanoyl-[acp] + CO2 + Acyl-carrier protein (R04963, EC 2.3.1.179, 2.3.1.41). Catalysed by 3-oxoacyl-[acyl-carrier-protein] synthase I: fabB; 3-oxoacyl-[acyl-carrier-protein] synthase II: fabF, PR018_08345, PR018_08350.
18) 3-Oxododecanoyl-[acp] <=> (3R)-3-Hydroxydodecanoyl-[acyl-carrier protein]. (3R)-3-Hydroxydodecanoyl-[acyl-carrier protein] + NADP+ <=> 3-Oxododecanoyl-[acp] + NADPH + H+ (R04964, EC 1.1.1.100). Catalysed by 3-oxoacyl-[acyl-carrier protein] reductase: PR018_02670, PR018_03605, fabG, PR018_13620, PR018_14270, PR018_16605, PR018_19150, PR018_21890, PR018_23185.
19) (3R)-3-Hydroxydodecanoyl-[acyl-carrier protein] <=> trans-Dodec-2-enoyl-[acp]. (3R)-3-Hydroxydodecanoyl-[acyl-carrier protein] <=> trans-Dodec-2-enoyl-[acp] + H2O (R04965, EC 4.2.1.59). Catalysed by 3-hydroxyacyl-[acyl-carrier protein] dehydratase / trans-2-decenoyl-[acyl-carrier protein] isomerase: fabA; 3-hydroxyacyl-[acyl-carrier-protein] dehydratase: fabZ, PR018_08355.
20) trans-Dodec-2-enoyl-[acp] <=> Dodecanoyl-[acyl-carrier protein]. Dodecanoyl-[acyl-carrier protein] + NAD+ <=> trans-Dodec-2-enoyl-[acp] + NADH + H+ (R04724, EC 1.3.1.9). Catalysed by enoyl-[acyl-carrier protein] reductase I: fabI. Alternatively: Dodecanoyl-[acyl-carrier protein] + NADP+ <=> trans-Dodec-2-enoyl-[acp] + NADPH + H+ (R04725, EC 1.3.1.10). Catalysed by enoyl-[acyl-carrier protein] reductase I: fabI.
21) Dodecanoyl-[acyl-carrier protein] + Malonyl-[acyl-carrier protein] => 3-Oxotetradecanoyl-[acp]. Dodecanoyl-[acyl-carrier protein] + Malonyl-[acyl-carrier protein] <=> 3-Oxotetradecanoyl-[acp] + CO2 + Acyl-carrier protein (R04726, EC 2.3.1.179, 2.3.1.41). Catalysed by 3-oxoacyl-[acyl-carrier-protein] synthase I: fabB; 3-oxoacyl-[acyl-carrier-protein] synthase II: fabF, PR018_08345, PR018_08350.
22) 3-Oxotetradecanoyl-[acp] <=> (3R)-3-Hydroxytetradecanoyl-[acyl-carrier protein]. (3R)-3-Hydroxytetradecanoyl-[acyl-carrier protein] + NADP+ <=> 3-Oxotetradecanoyl-[acp] + NADPH + H+ (R04566, EC 1.1.1.100). Catalysed by 3-oxoacyl-[acyl-carrier protein] reductase: PR018_02670, PR018_03605, fabG, PR018_13620, PR018_14270, PR018_16605, PR018_19150, PR018_21890, PR018_23185.
23) (3R)-3-Hydroxytetradecanoyl-[acyl-carrier protein] <=> trans-Tetradec-2-enoyl-[acp]. (3R)-3-Hydroxytetradecanoyl-[acyl-carrier protein] <=> trans-Tetradec-2-enoyl-[acp] + H2O (R04568, EC 4.2.1.59). Catalysed by 3-hydroxyacyl-[acyl-carrier protein] dehydratase / trans-2-decenoyl-[acyl-carrier protein] isomerase: fabA; 3-hydroxyacyl-[acyl-carrier-protein] dehydratase: fabZ, PR018_08355.
24) trans-Tetradec-2-enoyl-[acp] <=> Tetradecanoyl-[acp]. Tetradecanoyl-[acp] + NAD+ <=> trans-Tetradec-2-enoyl-[acp] + NADH + H+ (R04966, EC 1.3.1.9). Catalysed by enoyl-[acyl-carrier protein] reductase I: fabI. Alternatively: Tetradecanoyl-[acp] + NADP+ <=> trans-Tetradec-2-enoyl-[acp] + NADPH + H+ (R04967, EC 1.3.1.10). Catalysed by enoyl-[acyl-carrier protein] reductase I: fabI.
25) Tetradecanoyl-[acp] + Malonyl-[acyl-carrier protein] => 3-Oxohexadecanoyl-[acp]. Tetradecanoyl-[acp] + Malonyl-[acyl-carrier protein] <=> 3-Oxohexadecanoyl-[acp] + CO2 + Acyl-carrier protein (R04968, EC 2.3.1.179, 2.3.1.41). Catalysed by 3-oxoacyl-[acyl-carrier-protein] synthase I: fabB; 3-oxoacyl-[acyl-carrier-protein] synthase II: fabF, PR018_08345, PR018_08350.
26) 3-Oxohexadecanoyl-[acp] <=> (3R)-3-Hydroxypalmitoyl-[acyl-carrier protein]. (3R)-3-Hydroxypalmitoyl-[acyl-carrier protein] + NADP+ <=> 3-Oxohexadecanoyl-[acp] + NADPH + H+ (R04543, EC 1.1.1.100). Catalysed by 3-oxoacyl-[acyl-carrier protein] reductase: PR018_02670, PR018_03605, fabG, PR018_13620, PR018_14270, PR018_16605, PR018_19150, PR018_21890, PR018_23185.
27) (3R)-3-Hydroxypalmitoyl-[acyl-carrier protein] <=> trans-Hexadec-2-enoyl-[acp]. (3R)-3-Hydroxypalmitoyl-[acyl-carrier protein] <=> trans-Hexadec-2-enoyl-[acp] + H2O (R04544, EC 4.2.1.59). Catalysed by 3-hydroxyacyl-[acyl-carrier protein] dehydratase / trans-2-decenoyl-[acyl-carrier protein] isomerase: fabA; 3-hydroxyacyl-[acyl-carrier-protein] dehydratase: fabZ, PR018_08355.
28) trans-Hexadec-2-enoyl-[acp] <=> Hexadecanoyl-[acp]. Hexadecanoyl-[acp] + NAD+ <=> trans-Hexadec-2-enoyl-[acp] + NADH + H+ (R04969, EC 1.3.1.9). Catalysed by enoyl-[acyl-carrier protein] reductase I: fabI. Alternatively: Hexadecanoyl-[acp] + NADP+ <=> trans-Hexadec-2-enoyl-[acp] + NADPH + H+ (R04970, EC 1.3.1.10). Catalysed by enoyl-[acyl-carrier protein] reductase I: fabI.

Fatty acid biosynthesis, initiation (module M00082, complete in this genome):
1) Acetyl-CoA <=> Malonyl-CoA. ATP + Acetyl-CoA + HCO3- <=> ADP + Orthophosphate + Malonyl-CoA (R00742, EC 6.4.1.2). Catalysed by acetyl-CoA carboxylase, biotin carboxylase subunit: accC (PR018_05095), PR018_06845; acetyl-CoA carboxylase carboxyl transferase subunit alpha: PR018_14095; acetyl-CoA carboxylase carboxyl transferase subunit beta: accD (PR018_15730); acetyl-CoA carboxylase biotin carboxyl carrier protein: accB (PR018_05100), PR018_06840; acetyl-CoA/propionyl-CoA/long-chain acyl-CoA carboxylase, biotin carboxylase, biotin carboxyl carrier protein: PR018_19720.
2) Malonyl-CoA => Malonyl-[acyl-carrier protein]. Malonyl-CoA + Acyl-carrier protein <=> CoA + Malonyl-[acyl-carrier protein] (R01626, EC 2.3.1.39). Catalysed by [acyl-carrier-protein] S-malonyltransferase: fabD (PR018_04075).
3) From the substrate of step 1: Acetyl-CoA => Acetyl-[acyl-carrier protein]. Reaction R01624.
4) Acetyl-[acyl-carrier protein] + Malonyl-[acyl-carrier protein] => Acetoacetyl-[acp]. Reaction R04355 (fabB, fabF, PR018_08345, PR018_08350), as in step 1 of module M00083.
  Alternative to steps 3-4: Acetyl-CoA + Malonyl-[acyl-carrier protein] => Acetoacetyl-[acp]. Acetyl-CoA + Malonyl-[acyl-carrier protein] <=> Acetoacetyl-[acp] + CoA + CO2 (R10707, EC 2.3.1.180). Catalysed by 3-oxoacyl-[acyl-carrier-protein] synthase III: PR018_04485, PR018_20760.

Further reactions:
  Hexadecanoic acid => Palmitoyl-CoA. ATP + Hexadecanoic acid + CoA <=> AMP + Palmitoyl-CoA + Diphosphate (R01280, EC 6.2.1.3). Catalysed by long-chain-fatty-acid---CoA ligase: PR018_00535.
  Acyl-[acyl-carrier protein] + Malonyl-[acyl-carrier protein] => 3-Oxoacyl-[acyl-carrier protein]. Acyl-[acyl-carrier protein] + Malonyl-[acyl-carrier protein] <=> 3-Oxoacyl-[acyl-carrier protein] + CO2 + Acyl-carrier protein (R02768, EC 2.3.1.179, 2.3.1.41). Catalysed by 3-oxoacyl-[acyl-carrier-protein] synthase I: fabB; 3-oxoacyl-[acyl-carrier-protein] synthase II: fabF, PR018_08345, PR018_08350.
  3-Oxoacyl-[acyl-carrier protein] <=> (3R)-3-Hydroxyacyl-[acyl-carrier protein]. (3R)-3-Hydroxyacyl-[acyl-carrier protein] + NADP+ <=> 3-Oxoacyl-[acyl-carrier protein] + NADPH + H+ (R02767, EC 1.1.1.100). Catalysed by 3-oxoacyl-[acyl-carrier protein] reductase: PR018_02670, PR018_03605, fabG, PR018_13620, PR018_14270, PR018_16605, PR018_19150, PR018_21890, PR018_23185.
  (3R)-3-Hydroxyacyl-[acyl-carrier protein] <=> trans-2,3-Dehydroacyl-[acyl-carrier protein]. (3R)-3-Hydroxyacyl-[acyl-carrier protein] <=> trans-2,3-Dehydroacyl-[acyl-carrier protein] + H2O (R10208, EC 4.2.1.59). Catalysed by 3-hydroxyacyl-[acyl-carrier protein] dehydratase / trans-2-decenoyl-[acyl-carrier protein] isomerase: fabA; 3-hydroxyacyl-[acyl-carrier-protein] dehydratase: fabZ, PR018_08355.
  trans-2,3-Dehydroacyl-[acyl-carrier protein] <=> Acyl-[acyl-carrier protein]. Acyl-[acyl-carrier protein] + NAD+ <=> trans-2,3-Dehydroacyl-[acyl-carrier protein] + NADH + H+ (R01403, EC 1.3.1.9). Catalysed by enoyl-[acyl-carrier protein] reductase I: fabI.
  trans-2,3-Dehydroacyl-[acyl-carrier protein] <=> Acyl-[acyl-carrier protein]. Acyl-[acyl-carrier protein] + NADP+ <=> trans-2,3-Dehydroacyl-[acyl-carrier protein] + NADPH + H+ (R01404, EC 1.3.1.10). Catalysed by enoyl-[acyl-carrier protein] reductase I: fabI.
  Hexadecanoyl-[acp] + Malonyl-[acyl-carrier protein] => 3-Oxostearoyl-[acp]. Hexadecanoyl-[acp] + Malonyl-[acyl-carrier protein] <=> 3-Oxostearoyl-[acp] + Acyl-carrier protein + CO2 (R07762, EC 2.3.1.179, 2.3.1.41). Catalysed by 3-oxoacyl-[acyl-carrier-protein] synthase I: fabB; 3-oxoacyl-[acyl-carrier-protein] synthase II: fabF, PR018_08345, PR018_08350.
  3-Oxostearoyl-[acp] <=> (3R)-3-Hydroxyoctadecanoyl-[acyl-carrier protein]. 3-Oxostearoyl-[acp] + NADPH + H+ <=> (3R)-3-Hydroxyoctadecanoyl-[acyl-carrier protein] + NADP+ (R07763, EC 1.1.1.100). Catalysed by 3-oxoacyl-[acyl-carrier protein] reductase: PR018_02670, PR018_03605, fabG, PR018_13620, PR018_14270, PR018_16605, PR018_19150, PR018_21890, PR018_23185.
  (3R)-3-Hydroxyoctadecanoyl-[acyl-carrier protein] <=> (2E)-Octadecenoyl-[acp]. (3R)-3-Hydroxyoctadecanoyl-[acyl-carrier protein] <=> (2E)-Octadecenoyl-[acp] + H2O (R07764, EC 2.3.1.-, 4.2.1.-). Catalysed by 3-hydroxyacyl-[acyl-carrier-protein] dehydratase: fabZ, PR018_08355.
  (2E)-Octadecenoyl-[acp] <=> Octadecanoyl-[acyl-carrier protein]. (2E)-Octadecenoyl-[acp] + NADH + H+ <=> Octadecanoyl-[acyl-carrier protein] + NAD+ (R07765, EC 1.3.1.9). Catalysed by enoyl-[acyl-carrier protein] reductase I: fabI.
  trans-Dec-2-enoyl-[acp] <=> cis-Dec-3-enoyl-[acp] (R07639, EC 5.3.3.14). Catalysed by 3-hydroxyacyl-[acyl-carrier protein] dehydratase / trans-2-decenoyl-[acyl-carrier protein] isomerase: fabA.
  Long-chain fatty acid => Long-chain acyl-CoA. ATP + Long-chain fatty acid + CoA <=> AMP + Diphosphate + Long-chain acyl-CoA (R00390, EC 6.2.1.3). Catalysed by long-chain-fatty-acid---CoA ligase: PR018_00535.

Modules complete in this genome:
  beta-Oxidation, acyl-CoA synthesis (M00086)
  Fatty acid biosynthesis, initiation (M00082)
  Fatty acid biosynthesis, elongation (M00083)
